Pathway: Oxidative phosphorylation - Granulicella mallensis
KEGG pathway gma00190
Organism: Granulicella mallensis (Prokaryotes > Bacteria > Acidobacteriota > Granulicella)
Projected from a reference pathway through KEGG orthologs, so not all of it need apply to this organism.
Class: Metabolism > Energy metabolism

Reactions
  Ubiquinone + NADH + H+ => Ubiquinol + NAD+. Ubiquinone + NADH + H+ + 4 H+ <=> Ubiquinol + NAD+ + 4 H+ (R11945, EC 7.1.1.2). Catalysed by NADH-quinone oxidoreductase subunit A: AciX8_1394; NADH-quinone oxidoreductase subunit B: AciX8_3323; NADH-quinone oxidoreductase subunit C: AciX8_1393.

Compounds on the reference map, across all species
H2O; ATP; NAD+; NADH; Oxygen; ADP; Orthophosphate; Diphosphate; Succinate; H+; Fumarate; Triphosphate

Modules complete in this genome
  NADH:quinone oxidoreductase, prokaryotes (M00144)
  Cytochrome c oxidase, prokaryotes (M00155)
  F-type ATPase, prokaryotes and chloroplasts (M00157)
